folate mediated one-carbon metabolic pathway
Sus scrofa, Rat Genome Database Pathway Ontology annotations

Folate mediated one-carbon metabolism represents the one-carbon transfer reactions important for de novo purine and thymidylate biosynthesis and for the remethylation of methionine in the methionine cycle and homocysteine metabolism. The methionine cycle also produces the major methyl donor for proteins, nucleic acids, lipids and other small molecules. The folate mediated one-carbon transfer and the folate cycle pathways are part of folate metabolism.

Identifier: PW:0000189
Parent terms: part of folate metabolic pathway
Child terms with annotated genes: altered folate mediated one-carbon metabolic pathway (3)
Evidence codes: ISO sequence orthology

Genes annotated directly (15):
- ALDH1L1 (aldehyde dehydrogenase 1 family member L1): ISO PMID:14729668
- ATIC (5-aminoimidazole-4-carboxamide ribonucleotide formyltransferase/IMP cyclohydrolase): ISO PMID:22332074; ISO PMID:9332377
- DHFR (dihydrofolate reductase): ISO PMID:11502523; ISO PMID:22332074
- DMGDH (dimethylglycine dehydrogenase): ISO PMID:15358367
- FOLH1B (folate hydrolase 1B): ISO PMID:9501243
- GART (phosphoribosylglycinamide formyltransferase, phosphoribosylglycinamide synthetase, phosphoribosylaminoimidazole synthetase): ISO PMID:12450384
- GNMT (glycine N-methyltransferase): ISO PMID:8278367
- MTHFD1 (methylenetetrahydrofolate dehydrogenase, cyclohydrolase and formyltetrahydrofolate synthetase 1): ISO PMID:22332074
- MTHFD2 (methylenetetrahydrofolate dehydrogenase (NADP+ dependent) 2, methenyltetrahydrofolate cyclohydrolase): ISO PMID:9454603
- MTHFR (methylenetetrahydrofolate reductase): ISO PMID:11933257
- MTR (5-methyltetrahydrofolate-homocysteine methyltransferase): ISO PMID:15845641; ISO PMID:20814827
- MTRR (5-methyltetrahydrofolate-homocysteine methyltransferase reductase): ISO PMID:20814827
- SHMT1 (serine hydroxymethyltransferase 1): ISO PMID:15671219; ISO PMID:3110140
- SHMT2 (serine hydroxymethyltransferase 2): ISO PMID:15671219; ISO PMID:3110140
- TYMS (thymidylate synthetase): ISO PMID:22332074; ISO PMID:9894005
